One subsystem of phaeogem Ectocarpus subulatus, a genome-scale metabolic model of Ectocarpus subulatus: 3 reactions and 15 genes.

1. P-protein
   glycine + a [glycine-cleavage complex H protein] N6-[(R)-lipoyl]-L-lysine + H+ ⇌ a [glycine-cleavage complex H protein] N6-aminomethyldihydrolipoyl-L-lysine + CO2  (cytosol)
   Genes: (EsuBft508_11) or (EsuBft1451_2) or (EsuBft50_15) or (EsuBft220_9) or (EsuBft1221_2)

2. aminomethyltransferase
   a [glycine-cleavage complex H protein] N6-aminomethyldihydrolipoyl-L-lysine + a tetrahydrofolate ⇌ a [glycine-cleavage complex H protein] N6-dihydrolipoyl-L-lysine + a 5,10-methylenetetrahydrofolate + ammonium  (cytosol)
   Genes: (EsuBft1221_3) or (EsuBft1228_4) or (EsuBft1221_5) or (EsuBft1221_7) or (EsuBft1221_6) or (EsuBft1221_4)

3. RXN-8629
   a [glycine-cleavage complex H protein] N6-dihydrolipoyl-L-lysine + NAD+ ⇌ a [glycine-cleavage complex H protein] N6-[(R)-lipoyl]-L-lysine + NADH + H+  (cytosol)
   Genes: (EsuBft1451_2) or (EsuBft1172_6) or (EsuBft556_9) or (EsuBft1172_7) or (EsuBft1451_3)

Subsystem: glycine biosynthesis II